NAD(+) biosynthesis in Aurantimonas aggregata

Class: Cofactor biosynthesis. Proteins placed by automatic annotation (unreviewed entries).

Sub-pathway: iminoaspartate from L-aspartate (dehydrogenase route)
Step 1 of 1: aspartate dehydrogenase (EC 1.4.1.21). Genes: nadX (GTW51_14505, A0A6L9MJ51)
  L-aspartate + NADP(+) + H2O = oxaloacetate + NH4(+) + NADPH + H(+) [RHEA:11784]
  L-aspartate + NAD(+) + H2O = oxaloacetate + NH4(+) + NADH + H(+) [RHEA:11788]

Sub-pathway: nicotinate D-ribonucleotide from nicotinate
Step 1 of 1: nicotinate phosphoribosyltransferase (EC 6.3.4.21). Genes: pncB (GTW51_11055, A0A6L9MHS9)
  5-phospho-alpha-D-ribose 1-diphosphate + nicotinate + ATP + H2O = nicotinate beta-D-ribonucleotide + ADP + phosphate + diphosphate [RHEA:36163]

Sub-pathway: deamido-NAD(+) from nicotinate D-ribonucleotide
Step 1 of 1: nicotinate-nucleotide adenylyltransferase (EC 2.7.7.18). Genes: nadD (GTW51_12770, A0A6L9MIY7)
  nicotinate beta-D-ribonucleotide + ATP + H(+) = deamido-NAD(+) + diphosphate [RHEA:22860]

Sub-pathway: NAD(+) from deamido-NAD(+) (L-Gln route)
Step 1 of 1: NAD(+) synthase (glutamine-hydrolyzing) (EC 6.3.5.1). Genes: nadE (GTW51_00720, A0A6L9MC24)
  deamido-NAD(+) + L-glutamine + ATP + H2O = L-glutamate + AMP + diphosphate + NAD(+) + H(+) [RHEA:24384]

Sub-pathway: NAD(+) from deamido-NAD(+) (ammonia route)
Step 1 of 1: NAD(+) synthase (EC 6.3.1.5). Genes: nadE (GTW51_14725, A0A6L9MK43)
  deamido-NAD(+) + NH4(+) + ATP = AMP + diphosphate + NAD(+) + H(+) [RHEA:21188]
